EMBL GEMs Ileibacterium massiliense Marseille P3115: Fatty acid activation
Organism: Ileibacterium massiliense Marseille P3115
3 reactions and 3 genes.
The model file names no subsystems; reactions are grouped by the subsystem or pathway that their identifiers have in BiGG, VMH, KEGG or MetaCyc, so a group may be only a fragment of its pathway.

1. Fatty acid  CoA ligase  hexadecanoate, EC 6.2.1.3
   ATP + CoA + Hexadecanoate (n-C16:0) => AMP + Palmitoyl-CoA (n-C16:0CoA) + Diphosphate  (cytosol)
   Genes: WP_071132645.1 or WP_071132834.1 or WP_071132836.1

2. Fatty acid  CoA ligase  hexadecenoate
   ATP + CoA + Hexadecenoate (n-C16:1) => AMP + Hexadecenoyl-CoA (n-C16:1CoA) + Diphosphate  (cytosol)
   Genes: WP_071132645.1 or WP_071132834.1

3. Fatty acid  CoA ligase  octadecenoate
   ATP + CoA + Octadecenoate (n-C18:1) => AMP + Octadecenoyl-CoA (n-C18:1CoA) + Diphosphate  (cytosol)
   Genes: WP_071132645.1 or WP_071132834.1